A KEGG organism pathway
Organism: Hymenobacter sp. PAMC 26628 (Prokaryotes > Bacteria > Bacteroidota > Hymenobacter)
The steps and any description are KEGG's general ones. This genome's genes are matched to them by orthology.

Interactions and regulation (reference wiring, genes placed by orthology)
AXW84_07525 [MMAB]/AXW84_16095 [MMAB] activates Cob(II)alamin by binding.
Cobamide coenzyme activates AXW84_16250 [MUT]/AXW84_16260 [MUT].
Cobamide coenzyme binds AXW84_16320 [MMAA].
AXW84_16320 [MMAA] binds AXW84_16250 [MUT]/AXW84_16260 [MUT].

Genes
AXW84_07525: cobalamin adenosyltransferase [K00798; EC 2.5.1.17]
AXW84_16095: cob(I)yrinic acid a c-diamide adenosyltransferase [K00798; EC 2.5.1.17]
AXW84_16320: protein kinase [K07588; EC 3.6.5.-]
AXW84_16250: hypothetical protein [K01847; EC 5.4.99.2]
AXW84_16260: methylmalonyl-CoA mutase [K01847; EC 5.4.99.2]
AXW84_00465: methionine synthase [K00548; EC 2.1.1.13]

The pathway described above: Cobalamin transport and metabolism - Hymenobacter sp. PAMC 26628
KEGG pathway hyz04980
Class: Organismal Systems > Digestive system
